MapMan bin: Cellular respiration > oxidative phosphorylation > ATP synthase complex > peripheral MF1 subcomplex > subunit beta
Species: Aquilegia oxysepala
Database: MapMan bin assignment (PLAZA 5.0)
Identifier: 2.4.6.2.2
Parent bin: Cellular respiration > oxidative phosphorylation > ATP synthase complex > peripheral MF1 subcomplex

Genes assigned to this bin (1):
- Aqoxy3G03981_Aqoxy3G03982
